2-deoxy-D-ribose 1-phosphate degradation in Bacillus thermotolerans

Class: Carbohydrate degradation. Proteins placed by automatic annotation (unreviewed entries).

Sub-pathway: D-glyceraldehyde 3-phosphate and acetaldehyde from 2-deoxy-alpha-D-ribose 1-phosphate
Step 2 of 2: deoxyribose-phosphate aldolase (EC 4.1.2.4). Genes: deoC (QY95_02183, A0A0F5IDE8)
  2-deoxy-D-ribose 5-phosphate = D-glyceraldehyde 3-phosphate + acetaldehyde [RHEA:12821]
